A KEGG organism pathway
Organism: Methanothermococcus jasoni (Prokaryotes > Archaea > Methanobacteriota > Methanothermococcus)
Genes are placed on KEGG's reference pathway by orthology. The organism may not use every step.
Only part of this genome's gene assignments is listed here.

Genes
Mjas_08580: V/A-type H+/Na+-transporting ATPase subunit A [K02117; EC 7.1.2.2, 7.2.2.1]
Mjas_08590: V/A-type H+/Na+-transporting ATPase subunit D [K02120]

The pathway described above: Oxidative phosphorylation - Methanothermococcus jasoni
KEGG pathway meax00190
Class: Metabolism > Energy metabolism
